Tetrahydrofolate biosynthesis in Leeuwenhoekiella aestuarii

Class: Cofactor biosynthesis. Proteins placed by automatic annotation (unreviewed entries).

Sub-pathway: 2-amino-4-hydroxy-6-hydroxymethyl-7,8-dihydropteridine diphosphate from 7,8-dihydroneopterin triphosphate
Step 3 of 4: dihydroneopterin aldolase (EC 4.1.2.25). Genes: DSM04_101130 (A0A4Q0P048)
  7,8-dihydroneopterin = 6-hydroxymethyl-7,8-dihydropterin + glycolaldehyde [RHEA:10540]

Sub-pathway: 7,8-dihydrofolate from 2-amino-4-hydroxy-6-hydroxymethyl-7,8-dihydropteridine diphosphate and 4-aminobenzoate
Step 1 of 2: dihydropteroate synthase (EC 2.5.1.15). Genes: DSM04_10221 (A0A4Q0NX28)
  (7,8-dihydropterin-6-yl)methyl diphosphate + 4-aminobenzoate = 7,8-dihydropteroate + diphosphate [RHEA:19949]

Sub-pathway: 5,6,7,8-tetrahydrofolate from 7,8-dihydrofolate
Step 1 of 1: dihydrofolate reductase (EC 1.5.1.3). Genes: DSM04_101639 (A0A4V1KPZ8)
  (6S)-5,6,7,8-tetrahydrofolate + NADP(+) = 7,8-dihydrofolate + NADPH + H(+) [RHEA:15009]

Not placed at a step:
Other members. Genes: DSM04_101618 (A0A4Q0P0B5)
